L-valine biosynthesis in Methylobacterium soli

Class: Amino-acid biosynthesis. Proteins placed by automatic annotation (unreviewed entries).

Sub-pathway: L-valine from pyruvate
Step 1 of 4: acetolactate synthase (EC 2.2.1.6). Genes: F6X53_28820 (A0A6L3SPM1), ilvN (F6X53_28825, A0A6L3SPN1)
  2 pyruvate + H(+) = (2S)-2-acetolactate + CO2 [RHEA:25249]
Step 2 of 4: ketol-acid reductoisomerase (NADP(+)) (EC 1.1.1.86); ketol-acid reductoisomerase [NAD(P)(+)] (EC 1.1.1.383). Genes: ilvC (F6X53_17770, A0A6L3SVM9)
  (2R)-2,3-dihydroxy-3-methylbutanoate + NADP(+) = (2S)-2-acetolactate + NADPH + H(+) [RHEA:22068]
  (2R,3R)-2,3-dihydroxy-3-methylpentanoate + NADP(+) = (S)-2-ethyl-2-hydroxy-3-oxobutanoate + NADPH + H(+) [RHEA:13493]
Step 3 of 4: dihydroxy-acid dehydratase (EC 4.2.1.9). Genes: ilvD (F6X53_13765, A0A6L3SXT0)
  (2R)-2,3-dihydroxy-3-methylbutanoate = 3-methyl-2-oxobutanoate + H2O [RHEA:24809]
  (2R,3R)-2,3-dihydroxy-3-methylpentanoate = (S)-3-methyl-2-oxopentanoate + H2O [RHEA:27694]
Step 4 of 4: branched-chain-amino-acid transaminase (EC 2.6.1.42). Genes: ilvE (F6X53_09770, A0A6L3T7N0)
  L-valine + 2-oxoglutarate = 3-methyl-2-oxobutanoate + L-glutamate [RHEA:24813]
  L-leucine + 2-oxoglutarate = 4-methyl-2-oxopentanoate + L-glutamate [RHEA:18321]
  L-isoleucine + 2-oxoglutarate = (S)-3-methyl-2-oxopentanoate + L-glutamate [RHEA:24801]
